GMP biosynthesis in Anopheles dirus

Class: Purine metabolism. Proteins placed by automatic annotation (unreviewed entries).

Other members. Genes: ADIR000777 (A0A182MZH2)
